Lysine degradation - Salinicoccus bachuensis
KEGG pathway sbah00310
Organism: Salinicoccus bachuensis (Prokaryotes > Bacteria > Bacilli > Salinicoccus)
Derived from the reference map by orthology, which does not show that the pathway is active here.
Only part of this genome's gene assignments is listed here.
Class: Metabolism > Amino acid metabolism

Reactions:
- 5-Aminopentanoate <=> 5-Oxopentanoate. 5-Aminopentanoate + 2-Oxoglutarate <=> 5-Oxopentanoate + L-Glutamate (R02274, EC 2.6.1.48). Catalysed by 4-aminobutyrate aminotransferase / (S)-3-amino-2-methylpropionate transaminase / 5-aminovalerate transaminase: gabT (RQP18_03945).
- [Dihydrolipoyllysine-residue succinyltransferase] S-glutaryldihydrolipoyllysine => Glutaryl-CoA. Glutaryl-CoA + Enzyme N6-(dihydrolipoyl)lysine <=> CoA + [Dihydrolipoyllysine-residue succinyltransferase] S-glutaryldihydrolipoyllysine (R02571, EC 2.3.1.61). Catalysed by 2-oxoglutarate dehydrogenase E2 component (dihydrolipoamide succinyltransferase): odhB (RQP18_07225).
- Enzyme N6-(dihydrolipoyl)lysine => Enzyme N6-(lipoyl)lysine. Enzyme N6-(dihydrolipoyl)lysine + NAD+ <=> Enzyme N6-(lipoyl)lysine + NADH + H+ (R07618, EC 1.8.1.4). Catalysed by dihydrolipoyl dehydrogenase: lpdA (RQP18_04480), lpdA (RQP18_06760).
- D-Lysine <=> 6-Amino-2-oxohexanoate. D-Lysine + 2-Oxo acid <=> 6-Amino-2-oxohexanoate + D-Amino acid (R02851, EC 2.6.1.21). Catalysed by D-alanine transaminase: dat (RQP18_08180).
